Urea cycle in Bacillus nealsonii AAU1
Subsystem of AGORA2 Bacillus nealsonii AAU1, a genome-scale metabolic model of Bacillus nealsonii AAU1, version 2.01. It holds 8 reactions and 11 genes.

1. N-acetylglutamate synthase (ACGS), EC 2.3.1.1
   Acetyl-CoA + L-glutamate -> N-acetyl-L-glutamate(2-) + Coenzyme A + proton  (cytosol)
   Genes: 1202533.3.4247_19_1.peg or 1202533.3.4247_19_1.peg

2. Acetylornithine deacetylase, reversible (ACODAr), EC 3.5.1.14, 3.5.1.16
   N(2)-acetyl-L-ornithine + Water <-> Acetate + Ornithine  (cytosol)
   Genes: 1202533.3.1466_8.peg or 1202533.3.1467_8.peg or 1202533.3.2982_8.peg or 1202533.3.4249_8.peg

3. ornithine carbamoyltransferase (OCBT), EC 2.1.3.3
   Carbamoyl phosphate + Ornithine <-> L-citrulline + proton + hydrogenphosphate  (cytosol)
   Genes: 1202533.3.4252_21.peg

4. Ornithine Decarboxylase (ORNDC), EC 4.1.1.17
   proton + Ornithine -> Carbon dioxide + Putrescine  (cytosol)
   Genes: g.31084.CDS.2274

5. Spermidine Synthase (SPMS), EC 2.5.1.16
   S-Adenosylmethioninamine + Putrescine -> 5-Methylthioadenosine + proton + Spermidine  (cytosol)
   Genes: g.31084.CDS.1481

6. N-acetyl-g-glutamyl-phosphate reductase (AGPR), EC 1.2.1.38
   2-acetamido-5-oxopentanoate + Nicotinamide adenine dinucleotide phosphate + hydrogenphosphate <-> N-acetyl-L-gamma-glutamyl phosphate(3-) + proton + Nicotinamide adenine dinucleotide phosphate - reduced  (cytosol)
   Genes: 1202533.3.4248_5.peg

7. Arginase (ARGN), EC 3.5.3.1
   L-arginine + Water -> Ornithine + Urea  (cytosol)
   Genes: g.31084.CDS.855 or g.31084.CDS.3657

8. L-Glutamate 5-Semialdehyde Dehydratase (Spontaneous) (G5SADs)
   L-Glutamate 5-semialdehyde -> 1-Pyrroline-5-carboxylate + Water + proton  (cytosol)